L-phenylalanine biosynthesis in Allostigmatella aurantiaca DW4/3-1

Class: Amino-acid biosynthesis. Proteins placed by automatic annotation (unreviewed entries).

Sub-pathway: phenylpyruvate from prephenate
Step 1 of 1: prephenate dehydratase (EC 4.2.1.51). Genes: pheA (STAUR_3652, Q098E7)
  prephenate + H(+) = 3-phenylpyruvate + CO2 + H2O [RHEA:21648]
Step 1 of 1: prephenate dehydratase (EC 4.2.1.51); chorismate mutase (EC 5.4.99.5). Genes: pheA (STAUR_3653, E3FF74)
  prephenate + H(+) = 3-phenylpyruvate + CO2 + H2O [RHEA:21648]
  chorismate = prephenate [RHEA:13897]
